EMBL GEMs Pseudothermotoga lettingae TMO: NAD Metabolism
Organism: Pseudothermotoga lettingae TMO
5 reactions and 3 genes.
The model file names no subsystems; reactions are grouped by the subsystem or pathway that their identifiers have in BiGG, VMH, KEGG or MetaCyc, so a group may be only a fragment of its pathway.

reaction | equation | compartment | EC | gene rule | PMID
NMNHYD: Nicotinamide ribonucleotide phosphohydrolase | H2O + NMN → Phosphate + N Ribosylnicotinamide C11H15N2O5 | cytosol | 3.1.3.5 | WP_012002738.1 or WP_012002917.1 | -
PNP: Purine nucleoside phosphorylase | Phosphate + N Ribosylnicotinamide C11H15N2O5 ⇌ H+ + Nicotinamide + Alpha-D-Ribose 1-phosphate | cytosol | 2.4.2.1 | WP_012002766.1 | -
NP1: Nucleotide phosphatase | H+ + Nicotinate + Alpha-D-Ribose 1-phosphate → Phosphate + Nicotinate D-ribonucleoside | cytosol | 2.4.2.1 | WP_012002766.1 | -
NICRNS: Nicotinate D-ribonucleotide synthase (ATP) | ATP + Nicotinate D-ribonucleoside → ADP + H+ + Nicotinate D-ribonucleotide | cytosol | 2.7.1.173 | - | -
NT5C: 5'-nucleotidase | H2O + Nicotinate D-ribonucleotide → Phosphate + Nicotinate D-ribonucleoside | cytosol | 3.1.3.5 | WP_012002738.1 or WP_012002917.1 | -

Genes: WP_012002738.1, WP_012002917.1, WP_012002766.1